Arginine biosynthesis - Eupeodes corollae
KEGG pathway ecoe00220
Organism: Eupeodes corollae (Eukaryotes > Animals > Insects > Diptera)
Projected from a reference pathway through KEGG orthologs, so not all of it need apply to this organism.
Class: Metabolism > Amino acid metabolism

Ornithine-ammonia cycle (module M00978, partly present):
1. Ammonia => L-Glutamine. ATP + L-Glutamate + Ammonia <=> ADP + Orthophosphate + L-Glutamine (R00253, EC 6.3.1.2). Catalysed by glutamine synthetase: Gs2 (129945626), Gs1 (129949749).
2. L-Glutamine => Carbamoyl phosphate. 2 ATP + L-Glutamine + HCO3- + H2O <=> 2 ADP + Orthophosphate + L-Glutamate + Carbamoyl phosphate (R00575, EC 6.3.5.5). Catalysed by carbamoyl-phosphate synthase / aspartate carbamoyltransferase / dihydroorotase: rudimentary (129948181).
3. Carbamoyl phosphate => L-Citrulline. Reaction R01398. No gene is listed for this step.
4. L-Citrulline => N-(L-Arginino)succinate. ATP + L-Citrulline + L-Aspartate <=> AMP + Diphosphate + N-(L-Arginino)succinate (R01954, EC 6.3.4.5). Catalysed by argininosuccinate synthase: Ass (129947705).
5. N-(L-Arginino)succinate => L-Arginine. N-(L-Arginino)succinate <=> Fumarate + L-Arginine (R01086, EC 4.3.2.1). Catalysed by argininosuccinate lyase: Argl (129938975).
6. L-Arginine => CO2 + Ammonia. Reaction R13308. No gene is listed for this step.

Further reactions:
  N-Acetylornithine => L-Ornithine. N-Acetylornithine + H2O <=> Acetate + L-Ornithine (R00669, EC 3.5.1.14). Catalysed by aminoacylase: 129941881, 129944221, 129947902.
  L-Glutamate <=> Ammonia. L-Glutamate + NAD+ + H2O <=> 2-Oxoglutarate + Ammonia + NADH + H+ (R00243, EC 1.4.1.3). Catalysed by glutamate dehydrogenase (NAD(P)+): bb8 (129943277), Gdh (129954069).
  L-Glutamate <=> Ammonia. L-Glutamate + NADP+ + H2O <=> 2-Oxoglutarate + Ammonia + NADPH + H+ (R00248, EC 1.4.1.3). Catalysed by glutamate dehydrogenase (NAD(P)+): bb8, Gdh.
  L-Arginine <=> L-Citrulline. 2 L-Arginine + 4 Oxygen + 3 NADPH + 3 H+ <=> 2 Nitric oxide + 2 L-Citrulline + 3 NADP+ + 4 H2O (R00557, EC 1.14.13.39). Catalysed by nitric-oxide synthase, brain: Nos (129952220).
  L-Glutamine => Ammonia. L-Glutamine + H2O <=> L-Glutamate + Ammonia (R00256, EC 3.5.1.2, 6.3.5.5). Catalysed by glutaminase: GLS (129949327); carbamoyl-phosphate synthase / aspartate carbamoyltransferase / dihydroorotase: rudimentary.
  2-Oxoglutarate => L-Glutamate. L-Alanine + 2-Oxoglutarate <=> Pyruvate + L-Glutamate (R00258, EC 2.6.1.2). Catalysed by alanine transaminase: 129944298.
  2-Oxoglutarate => L-Glutamate. L-Aspartate + 2-Oxoglutarate <=> Oxaloacetate + L-Glutamate (R00355, EC 2.6.1.1). Catalysed by aspartate aminotransferase, cytoplasmic: Got1 (129946978); aspartate aminotransferase, mitochondrial: Got2 (129950015).
